Starch and sucrose metabolism - Rhizobium indigoferae
KEGG pathway rif00500
Organism: Rhizobium indigoferae (Prokaryotes > Bacteria > Alphaproteobacteria > Rhizobium)
Genes are placed on KEGG's reference pathway by orthology. The organism may not use every step.
Only part of this genome's gene assignments is listed here.
Class: Metabolism > Carbohydrate metabolism

Trehalose biosynthesis, D-glucose-1P => trehalose (module M00565, complete in this genome):
1. D-Glucose 1-phosphate => ADP-glucose. ATP + D-Glucose 1-phosphate <=> Diphosphate + ADP-glucose (R00948, EC 2.7.7.27). Catalysed by glucose-1-phosphate adenylyltransferase: glgC (U5G49_003736).
2. ADP-glucose => Amylose. ADP-glucose + Amylose <=> ADP + Amylose (R02421, EC 2.4.1.21). Catalysed by starch synthase: glgA (U5G49_003737).
3. Amylose <=> Starch (R02110, EC 2.4.1.18). Catalysed by 1,4-alpha-glucan branching enzyme: U5G49_001973, glgB (U5G49_003735).
4. Starch => Maltodextrin. Starch + n H2O <=> (n+1) Maltodextrin (R11261, EC 3.2.1.68). Catalysed by isoamylase: glgX (U5G49_005052).
5. Maltodextrin <=> 1-alpha-D-[(1->4)-alpha-D-Glucosyl](n-1)-alpha-D-glucopyranoside (R01824, EC 5.4.99.15). Catalysed by (1->4)-alpha-D-glucan 1-alpha-D-glucosylmutase: treY (U5G49_005277).
6. 1-alpha-D-[(1->4)-alpha-D-Glucosyl](n-1)-alpha-D-glucopyranoside => alpha,alpha-Trehalose. 1-alpha-D-[(1->4)-alpha-D-Glucosyl](n-1)-alpha-D-glucopyranoside + H2O <=> alpha,alpha-Trehalose + Maltodextrin (R11256, EC 3.2.1.141). Catalysed by maltooligosyltrehalose trehalohydrolase: treZ (U5G49_005838).

Glycogen degradation, glycogen => glucose-6P (module M00855, complete in this genome):
1. Starch => D-Glucose 1-phosphate. Starch + Orthophosphate <=> Amylose + D-Glucose 1-phosphate (R02111, EC 2.4.1.1). Catalysed by glycogen phosphorylase: U5G49_003734; 4-alpha-glucanotransferase: malQ (U5G49_005837); glycogen debranching enzyme: glgX (U5G49_003739).
2. D-Glucose 1-phosphate <=> D-Glucose 6-phosphate (R08639, EC 5.4.2.2). Catalysed by phosphoglucomutase: U5G49_003738.

Further reactions:
  D-Glucose 1-phosphate => UDP-glucose. UTP + D-Glucose 1-phosphate <=> Diphosphate + UDP-glucose (R00289, EC 2.7.7.9). Catalysed by UTP--glucose-1-phosphate uridylyltransferase: galU (U5G49_003697).
  D-Glucose => D-Glucose 6-phosphate. ATP + D-Glucose <=> ADP + D-Glucose 6-phosphate (R00299, EC 2.7.1.2). Catalysed by glucokinase: U5G49_004570.
  D-Glucose 6-phosphate <=> D-Fructose 6-phosphate (R00771, EC 5.3.1.9). Catalysed by glucose-6-phosphate isomerase: pgi (U5G49_000132).
  alpha,alpha'-Trehalose 6-phosphate => alpha,alpha-Trehalose. alpha,alpha'-Trehalose 6-phosphate + H2O <=> alpha,alpha-Trehalose + Orthophosphate (R02778, EC 3.1.3.12). Catalysed by trehalose 6-phosphate phosphatase: otsB (U5G49_006986).
  alpha-Maltose 1-phosphate => Amylose. alpha-Maltose 1-phosphate + Amylose(n) <=> Orthophosphate + Amylose(n+2) (R09994, EC 2.4.99.16). Catalysed by starch synthase (maltosyl-transferring): U5G49_005851.
  Cellobiose => D-Glucose. Cellobiose + H2O <=> 2 D-Glucose (R00306, EC 3.2.1.21). Catalysed by beta-glucosidase: U5G49_006159; beta-glucosidase: U5G49_003788.
  Cellulose => Cellodextrin. Cellulose + H2O <=> Cellulose + Cellodextrin (R11307, EC 3.2.1.4). Catalysed by endoglucanase: U5G49_004465, U5G49_004626.
  Cellodextrin => Cellobiose + D-Glucose. Cellodextrin + (n-2) H2O <=> (n-2) D-Glucose + Cellobiose (R02887, EC 3.2.1.21). Catalysed by beta-glucosidase: U5G49_006159; beta-glucosidase: U5G49_003788.
  Cellodextrin <=> Cellobiose (R11308, EC 3.2.1.4). Catalysed by endoglucanase: U5G49_004465, U5G49_004626.
  Starch <=> Dextrin + Maltose (R02112, EC 3.2.1.1). Catalysed by maltose alpha-D-glucosyltransferase / alpha-amylase: treS (U5G49_005850).
  Maltose => D-Glucose. Maltose + H2O <=> 2 D-Glucose (R00028, EC 3.2.1.20). Catalysed by alpha-glucosidase: U5G49_000384, U5G49_003206.
  Maltose <=> alpha,alpha-Trehalose (R01557, EC 5.4.99.16). Catalysed by maltose alpha-D-glucosyltransferase / alpha-amylase: treS.
  Maltose => D-Glucose + Amylose. Amylose + n D-Glucose <=> n Maltose (R05196, EC 2.4.1.25). Catalysed by 4-alpha-glucanotransferase: malQ.
  Maltodextrin => Maltose. Maltodextrin + H2O <=> Maltose (R11262, EC 3.2.1.1). Catalysed by maltose alpha-D-glucosyltransferase / alpha-amylase: treS.
  Sucrose => D-Glucose + D-Fructose. Sucrose + H2O <=> D-Fructose + D-Glucose (R00801, EC 3.2.1.20). Catalysed by alpha-glucosidase: U5G49_000384, U5G49_003206.
  D-Fructose => D-Fructose 6-phosphate. ATP + D-Fructose <=> ADP + D-Fructose 6-phosphate (R00760, EC 2.7.1.4). Catalysed by fructokinase: U5G49_000131.
  UDP-glucose => Cellulose. UDP-glucose + Cellulose <=> UDP + Cellulose (R02889, EC 2.4.1.12). Catalysed by cellulose synthase (UDP-forming): bcsA (U5G49_001329).
  beta-D-Glucoside => D-Glucose. beta-D-Glucoside + H2O <=> D-Glucose + ROH (R03527, EC 3.2.1.21). Catalysed by beta-glucosidase: U5G49_006159; beta-glucosidase: U5G49_003788.

Modules complete in this genome:
  Trehalose biosynthesis, D-glucose-1P => trehalose (M00565)
  Glycogen degradation, glycogen => glucose-6P (M00855)
  Glycogen biosynthesis, glucose-1P => glycogen/starch (M00854)
